Homologous DNA Pairing and Strand Exchange

Organism: Sus scrofa
Source: Reactome R-SSC-5693579

Inferred computationally, by protein orthology, from the curated human pathway; names of forms and residue numbers follow that pathway's proteins.

References, PMID: 12912992, 20871615, 17996710, 19268590, 24141787, 20965415, 17996711, 23149936, 9880493, 20871616, 19369211, 12205100

Parent pathway: HDR through Homologous Recombination (HRR)
Sub-pathways:
- Presynaptic phase of homologous DNA pairing and strand exchange

Steps in order:

1. CX3 complex formation
XRCC3 + RAD51C → CX3 complex
Compartment: nucleoplasm
Where:
  CX3 complex = complex of XRCC3, RAD51C
References, PMID: 11751635, 23149936
Next: step 3

2. D-loop formation mediated by PALB2, BRCA2 and RAD51
Sister Chromatid [chromosome] + RAD51AP1 [nucleoplasm] + PALB2 [nucleoplasm] + 3' overhanging ssDNA-DSBs:p-MRN:p-S1981,Ac-K3016-ATM:KAT5:BRCA1-C complex:EXO1,DNA2:BLM,WRN:p-S990,Ac-K1249-BRIP1:p-T309-RAD51:p-T3387-BRCA2:SEM1:BCDX2 complex [nucleoplasm] → D-Loop:p-MRN:p-S1981,Ac-K3016-ATM:KAT5:EXO1,DNA2:BLM,WRN:p-S990,Ac-K1249-BRIP1:p-BRCA1-C complex:PALB2:p-T3387-BRCA2:SEM1:p-T309-RAD51:RAD51AP1 [nucleoplasm]
Where:
  3' overhanging ssDNA-DSBs:p-MRN:p-S1981,Ac-K3016-ATM:KAT5:BRCA1-C complex:EXO1,DNA2:BLM,WRN:p-S990,Ac-K1249-BRIP1:p-T309-RAD51:p-T3387-BRCA2:SEM1:BCDX2 complex = complex of BCDX2 complex, 3' overhanging ssDNA-DSBs:p-MRN:p-S1981,Ac-K3016-ATM:KAT5:BRCA1-C complex:EXO1,DNA2:BLM,WRN:p-S990,Ac-K1249-BRIP1:p-T309-RAD51:p-T3387-BRCA2:SEM1
  BCDX2 complex = complex of RAD51D, XRCC2, RAD51B, RAD51C
  3' overhanging ssDNA-DSBs:p-MRN:p-S1981,Ac-K3016-ATM:KAT5:BRCA1-C complex:EXO1,DNA2:BLM,WRN:p-S990,Ac-K1249-BRIP1:p-T309-RAD51:p-T3387-BRCA2:SEM1 = complex of 3' overhanging ssDNA-DSBs:p-MRN:p-S1981,Ac-K3016-ATM:KAT5, EXO1,DNA2:BLM,WRN, SEM1:p-T3387-BRCA2:p-T309-RAD51 complex, BRCA1-C complex, phospho-BRIP1
  3' overhanging ssDNA-DSBs:p-MRN:p-S1981,Ac-K3016-ATM:KAT5 = complex of KAT5, 3' overhanging ssDNA-DSBs:p-MRN, phospho-ATM
  3' overhanging ssDNA-DSBs:p-MRN = complex of p-MRN, 3' overhanging DNA at resected DSB ends
  p-MRN = complex of phospho-NBN, MRE11, RAD50
  phospho-NBN: with O-phospho-L-serine at 343
  phospho-ATM: with O-phospho-L-serine at 1981, N6-acetyl-L-lysine at 3016
  EXO1,DNA2:BLM,WRN = any of DNA2:BLM:TOP3A:RMI1:RMI2, EXO1:BLM,WRN, DNA2:WRN
  DNA2:BLM:TOP3A:RMI1:RMI2 = complex of BLM:TOP3A:RMI1:RMI2, DNA2
  BLM:TOP3A:RMI1:RMI2 = complex of TOP3A, RMI1, BLM, RMI2
  EXO1:BLM,WRN = complex of BLM,WRN, EXO1
  BLM,WRN = any of BLM, WRN
  DNA2:WRN = complex of WRN, DNA2
  SEM1:p-T3387-BRCA2:p-T309-RAD51 complex = complex of 6 phospho-RAD51, p-T3387-BRCA2:SEM1
  phospho-RAD51: with O-phospho-L-threonine at 309
  p-T3387-BRCA2:SEM1 = complex of p-T3387-BRCA2 homologue I3LFN0, Ghost homologue of SEM1
  p-T3387-BRCA2 homologue I3LFN0: with O-phospho-L-threonine at 3387
  BRCA1-C complex = complex of p-5S-BRCA1:p-2T-BARD1, p-S327,T847,T859-RBBP8 homotetramer
  p-5S-BRCA1:p-2T-BARD1 = any of p-5S-BRCA1:p-2T-BARD1, K6PolyUb,p-5S-BRCA1:K6PolyUb,p-2T-BARD1
  K6PolyUb,p-5S-BRCA1:K6PolyUb,p-2T-BARD1 = complex of phospho-BRCA1 {O-phospho-L-serine at 988, O-phospho-L-serine at 1387, O-phospho-L-serine at 1423, O-phospho-L-serine at 1457, O-phospho-L-serine at 1524, ubiquitinylated lysine}, phospho-BARD1 {ubiquitinylated lysine, O-phospho-L-threonine at 714, O-phospho-L-threonine at 734}
  p-S327,T847,T859-RBBP8 homotetramer = complex of 4 phospho-RBBP8 {O-phospho-L-serine at 327, O-phospho-L-threonine at 847, O-phospho-L-threonine at 859}
  phospho-BRIP1: with O-phospho-L-serine at 990, N6-acetyl-L-lysine at 1249
  D-Loop:p-MRN:p-S1981,Ac-K3016-ATM:KAT5:EXO1,DNA2:BLM,WRN:p-S990,Ac-K1249-BRIP1:p-BRCA1-C complex:PALB2:p-T3387-BRCA2:SEM1:p-T309-RAD51:RAD51AP1 = complex of KAT5, BRCA1-C complex:PALB2:p-T3387-BRCA2:SEM1:p-T309-RAD51:RAD51AP1, D-Loop, BCDX2 complex, EXO1,DNA2:BLM,WRN, p-MRN, phospho-ATM, phospho-BRIP1
  BRCA1-C complex:PALB2:p-T3387-BRCA2:SEM1:p-T309-RAD51:RAD51AP1 = complex of RAD51AP1, PALB2, SEM1:p-T3387-BRCA2:p-T309-RAD51 complex, BRCA1-C complex
References, PMID: 12912992, 20871615, 17996710, 19268590, 17996711, 20871616, 19369211, 28089683
Follows, from another pathway: BCDX2 complex stabilizes RAD51 filament (in Presynaptic phase of homologous DNA pairing and strand exchange)
Next: step 3

3. CX3 complex binds D-loop structures
D-Loop:p-MRN:p-S1981,Ac-K3016-ATM:KAT5:EXO1,DNA2:BLM,WRN:p-S990,Ac-K1249-BRIP1:p-BRCA1-C complex:PALB2:p-T3387-BRCA2:SEM1:p-T309-RAD51:RAD51AP1 + CX3 complex → D-Loop:p-MRN:p-S1981,Ac-K3016-ATM:KAT5:EXO1,DNA2:BLM,WRN:p-S990,Ac-K1249-BRIP1:p-BRCA1-C complex:PALB2:p-T3387-BRCA2:SEM1:p-T309-RAD51:RAD51AP1:CX3 complex
Compartment: nucleoplasm
Where:
  D-Loop:p-MRN:p-S1981,Ac-K3016-ATM:KAT5:EXO1,DNA2:BLM,WRN:p-S990,Ac-K1249-BRIP1:p-BRCA1-C complex:PALB2:p-T3387-BRCA2:SEM1:p-T309-RAD51:RAD51AP1:CX3 complex = complex of D-Loop:p-MRN:p-S1981,Ac-K3016-ATM:KAT5:EXO1,DNA2:BLM,WRN:p-S990,Ac-K1249-BRIP1:p-BRCA1-C complex:PALB2:p-T3387-BRCA2:SEM1:p-T309-RAD51:RAD51AP1, CX3 complex
References, PMID: 24141787, 20207730, 11751635, 23149936, 11459987, 17114795, 14716019
Leads on, in another pathway, to: D-loop extension by DNA polymerases (in HDR through Homologous Recombination (HRR))

Genes (sub-pathways included) (26): ATM, BARD1, BLM, BRCA1, BRIP1, CHEK1, DNA2, EXO1, I3LFN0, KAT5, MRE11, NBN, PALB2, RAD50, RAD51, RAD51AP1, RAD51B, RAD51C, RAD51D, RBBP8, RMI1, RMI2, TOP3A, WRN, XRCC2, XRCC3